One subsystem of Lelliottia_amnigena_S37_bc37__testmultiplegenomes_RAST_fbamodel_SEED_model (TheMEMOLab/SalmonMicrobialGenomeAtlas_SMGA), a genome-scale metabolic model of Lelliottia amnigena: 7 reactions and 10 genes.
The model file names no subsystems; reactions are grouped by the subsystem or pathway that their identifiers have in BiGG, VMH, KEGG or MetaCyc, so a group may be only a fragment of its pathway.

1. Biotin sulfoxide reductase
   NADPH + H+ + d-biotin d-sulfoxide => H2O + NADP + BIOT  (cytosol_0)
   Genes: (Lelliottia_amnigena_S37_bc37__testmultiplegenomes.RAST.CDS.1423 or Lelliottia_amnigena_S37_bc37__testmultiplegenomes.RAST.CDS.1424) or (Lelliottia_amnigena_S37_bc37__testmultiplegenomes.RAST.CDS.1423 or Lelliottia_amnigena_S37_bc37__testmultiplegenomes.RAST.CDS.1424)

2. Biotin:CoA ligase (AMP-forming), EC 6.2.1.11, 6.3.4.10, 6.3.4.11
   ATP + BIOT => PPi + Biotinyl-5-AMP  (cytosol_0)
   Genes: Lelliottia_amnigena_S37_bc37__testmultiplegenomes.RAST.CDS.2030 or Lelliottia_amnigena_S37_bc37__testmultiplegenomes.RAST.CDS.2029

3. Biotinyl-5'-AMP:apo-[carboxylase] ligase (AMP-forming), EC 6.3.4.10, 6.3.4.11, 6.3.4.15
   Biotinyl-5-AMP + Apo-[carboxylase] <=> AMP + H+ + Holo-[carboxylase]  (cytosol_0)
   Genes: Lelliottia_amnigena_S37_bc37__testmultiplegenomes.RAST.CDS.2029 or Lelliottia_amnigena_S37_bc37__testmultiplegenomes.RAST.CDS.2030

4. 6 Carboxyhexanoyl CoA L alanine C carboxyhexanoyltransferase decarboxylating, EC 2.3.1.47
   L-Alanine + H+ + Pimeloyl-CoA => CoA + CO2 + 8-Amino-7-oxononanoate  (cytosol_0)
   Genes: Lelliottia_amnigena_S37_bc37__testmultiplegenomes.RAST.CDS.6333

5. S-Adenosyl-L-methionine:8-amino-7-oxononanoate aminotransferase, EC 2.6.1.62
   S-Adenosyl-L-methionine + 8-Amino-7-oxononanoate <=> 7-8-Diaminononanoate + S-Adenosyl-4-methylthio-2-oxobutanoate  (cytosol_0)
   Genes: Lelliottia_amnigena_S37_bc37__testmultiplegenomes.RAST.CDS.6330

6. 7,8-Diaminononanoate:carbon-dioxide cyclo-ligase, EC 6.3.3.3
   ATP + CO2 + 7-8-Diaminononanoate => ADP + Phosphate + 3 H+ + Dethiobiotin  (cytosol_0)
   Genes: Lelliottia_amnigena_S37_bc37__testmultiplegenomes.RAST.CDS.6335 or Lelliottia_amnigena_S37_bc37__testmultiplegenomes.RAST.CDS.3401

7. pimelyl acyl carrier protein methyl ester hydrolase, EC 3.1.1.85
   H2O + O-[S-(6-methoxycarbonylhexanoyl)pantetheine-4'-phosphoryl]-L-serine(1-) residue <=> Methanol + 7-Hydroxy-7-oxoheptanoyl-[acyl-carrier protein]  (cytosol_0)
   Genes: Lelliottia_amnigena_S37_bc37__testmultiplegenomes.RAST.CDS.2259 or Lelliottia_amnigena_S37_bc37__testmultiplegenomes.RAST.CDS.2258

Genes: Lelliottia_amnigena_S37_bc37__testmultiplegenomes.RAST.CDS.1423, Lelliottia_amnigena_S37_bc37__testmultiplegenomes.RAST.CDS.1424, Lelliottia_amnigena_S37_bc37__testmultiplegenomes.RAST.CDS.2029, Lelliottia_amnigena_S37_bc37__testmultiplegenomes.RAST.CDS.2030, Lelliottia_amnigena_S37_bc37__testmultiplegenomes.RAST.CDS.6330, Lelliottia_amnigena_S37_bc37__testmultiplegenomes.RAST.CDS.6335, Lelliottia_amnigena_S37_bc37__testmultiplegenomes.RAST.CDS.3401, Lelliottia_amnigena_S37_bc37__testmultiplegenomes.RAST.CDS.6333, Lelliottia_amnigena_S37_bc37__testmultiplegenomes.RAST.CDS.2259, Lelliottia_amnigena_S37_bc37__testmultiplegenomes.RAST.CDS.2258

Subsystem: Biotin metabolism